Organism: Sporormia fimetaria CBS 119925. Proteins placed by automatic annotation (unreviewed entries).

Sub-pathway: acetoacetyl-CoA from succinyl-CoA
Step 1 of 1: 3-oxoacid CoA-transferase (EC 2.8.3.5). Genes: M011DRAFT_409567 (A0A6A6V3R4), M011DRAFT_477606 (A0A6A6VC62)
  a 3-oxo acid + succinyl-CoA = a 3-oxoacyl-CoA + succinate [RHEA:24564]

Pathway: succinyl-CoA degradation (ketone metabolism) in Sporormia fimetaria CBS 119925.
